# Purine metabolism - Culex quinquefasciatus (southern house mosquito)
KEGG pathway cqu00230
Organism: Culex quinquefasciatus (southern house mosquito) (Eukaryotes > Animals > Insects > Diptera)
Derived from the reference map by orthology, which does not show that the pathway is active here.
Class: Metabolism > Nucleotide metabolism

[Adenine ribonucleotide degradation, AMP => Urate (module M00958, complete in this genome)]
Step 1: AMP => IMP. AMP + H2O <=> IMP + Ammonia (R00181, EC 3.5.4.6). Catalysed by AMP deaminase: CpipJ_CPIJ002582, CpipJ_CPIJ002583.
Step 2: IMP => Inosine. IMP + H2O <=> Inosine + Orthophosphate (R01126, EC 3.1.3.5). Catalysed by 5'-nucleotidase: CpipJ_CPIJ012957, CpipJ_CPIJ014113; 5'-nucleotidase: CpipJ_CPIJ015744.
Step 3: From the substrate of step 1: AMP => Adenosine. AMP + H2O <=> Adenosine + Orthophosphate (R00183, EC 3.1.3.5). Catalysed by 5'-nucleotidase: CpipJ_CPIJ012957, CpipJ_CPIJ014113; 5'-nucleotidase: CpipJ_CPIJ015744.
Step 4: Adenosine => Inosine. Adenosine + H2O <=> Inosine + Ammonia (R01560, EC 3.5.4.4). Catalysed by adenosine deaminase CECR1: CpipJ_CPIJ001082, CpipJ_CPIJ010860, CpipJ_CPIJ010861.
Step 5: Inosine <=> Hypoxanthine. Inosine + Orthophosphate <=> Hypoxanthine + alpha-D-Ribose 1-phosphate (R01863, EC 2.4.2.1). Catalysed by purine-nucleoside phosphorylase: CpipJ_CPIJ007359, CpipJ_CPIJ015947.
Step 6: Hypoxanthine => Xanthine. Hypoxanthine + NAD+ + H2O <=> Xanthine + NADH + H+ (R01768, EC 1.17.1.4). Catalysed by xanthine dehydrogenase/oxidase: CpipJ_CPIJ004121, CpipJ_CPIJ004365, CpipJ_CPIJ013919, CpipJ_CPIJ013920, CpipJ_CPIJ013921, CpipJ_CPIJ013922, CpipJ_CPIJ013934, CpipJ_CPIJ016888, CpipJ_CPIJ016889, CpipJ_CPIJ017835, CpipJ_CPIJ017836. Alternatively: Hypoxanthine + Oxygen + H2O <=> Xanthine + Hydrogen peroxide (R01769, EC 1.17.3.2). Catalysed by xanthine dehydrogenase/oxidase: CpipJ_CPIJ004121, CpipJ_CPIJ004365, CpipJ_CPIJ013919, CpipJ_CPIJ013920, CpipJ_CPIJ013921, CpipJ_CPIJ013922, CpipJ_CPIJ013934, CpipJ_CPIJ016888, CpipJ_CPIJ016889, CpipJ_CPIJ017835, CpipJ_CPIJ017836.
Step 7: Xanthine => Urate. Xanthine + NAD+ + H2O <=> Urate + NADH + H+ (R02103, EC 1.17.1.4). Catalysed by xanthine dehydrogenase/oxidase: CpipJ_CPIJ004121, CpipJ_CPIJ004365, CpipJ_CPIJ013919, CpipJ_CPIJ013920, CpipJ_CPIJ013921, CpipJ_CPIJ013922, CpipJ_CPIJ013934, CpipJ_CPIJ016888, CpipJ_CPIJ016889, CpipJ_CPIJ017835, CpipJ_CPIJ017836. Alternatively: Xanthine + H2O + Oxygen <=> Urate + Hydrogen peroxide (R02107, EC 1.17.3.2). Catalysed by xanthine dehydrogenase/oxidase: CpipJ_CPIJ004121, CpipJ_CPIJ004365, CpipJ_CPIJ013919, CpipJ_CPIJ013920, CpipJ_CPIJ013921, CpipJ_CPIJ013922, CpipJ_CPIJ013934, CpipJ_CPIJ016888, CpipJ_CPIJ016889, CpipJ_CPIJ017835, CpipJ_CPIJ017836.

[Purine degradation, xanthine => urea (module M00546, complete in this genome)]
Step 1: Xanthine => Urate. Reaction R02103 (CpipJ_CPIJ004121, CpipJ_CPIJ004365, CpipJ_CPIJ013919, CpipJ_CPIJ013920, CpipJ_CPIJ013921, CpipJ_CPIJ013922, CpipJ_CPIJ013934, CpipJ_CPIJ016888, CpipJ_CPIJ016889, CpipJ_CPIJ017835, CpipJ_CPIJ017836), as in step 7 of module M00958. Alternatively: Reaction R02107 (CpipJ_CPIJ004121, CpipJ_CPIJ004365, CpipJ_CPIJ013919, CpipJ_CPIJ013920, CpipJ_CPIJ013921, CpipJ_CPIJ013922, CpipJ_CPIJ013934, CpipJ_CPIJ016888, CpipJ_CPIJ016889, CpipJ_CPIJ017835, CpipJ_CPIJ017836), as in step 7 of module M00958.
Step 2: Urate => 5-Hydroxyisourate. Urate + Oxygen + H2O <=> 5-Hydroxyisourate + Hydrogen peroxide (R02106, EC 1.7.3.3). Catalysed by urate oxidase: CpipJ_CPIJ003456.
Step 3: 5-Hydroxyisourate => 5-Hydroxy-2-oxo-4-ureido-2,5-dihydro-1H-imidazole-5-carboxylate. 5-Hydroxyisourate + H2O <=> 5-Hydroxy-2-oxo-4-ureido-2,5-dihydro-1H-imidazole-5-carboxylate (R06601, EC 3.5.2.17). Catalysed by 5-hydroxyisourate hydrolase: CpipJ_CPIJ014057.
Step 4: 5-Hydroxy-2-oxo-4-ureido-2,5-dihydro-1H-imidazole-5-carboxylate => (S)-Allantoin. 5-Hydroxy-2-oxo-4-ureido-2,5-dihydro-1H-imidazole-5-carboxylate <=> (S)-Allantoin + CO2 (R06604, EC 4.1.1.97). Catalysed by 2-oxo-4-hydroxy-4-carboxy-5-ureidoimidazoline decarboxylase: CpipJ_CPIJ004815, CpipJ_CPIJ004816.
Step 5: (S)-Allantoin <=> Allantoate. (S)-Allantoin + H2O <=> Allantoate (R02425, EC 3.5.2.5). Catalysed by allantoinase: CpipJ_CPIJ003807.
Step 6: Allantoate <=> Urea. Allantoate + H2O <=> (S)-Ureidoglycolate + Urea (R02422, EC 3.5.3.4). Catalysed by allantoicase: CpipJ_CPIJ012990.

[Adenine ribonucleotide biosynthesis, IMP => ADP,ATP (module M00049, complete in this genome)]
Step 1: IMP => N6-(1,2-Dicarboxyethyl)-AMP. GTP + IMP + L-Aspartate <=> GDP + Orthophosphate + N6-(1,2-Dicarboxyethyl)-AMP (R01135, EC 6.3.4.4). Catalysed by adenylosuccinate synthase: CpipJ_CPIJ003725.
Step 2: N6-(1,2-Dicarboxyethyl)-AMP => AMP. N6-(1,2-Dicarboxyethyl)-AMP <=> Fumarate + AMP (R01083, EC 4.3.2.2). Catalysed by adenylosuccinate lyase: CpipJ_CPIJ002702.
Step 3: AMP <=> ADP. ATP + AMP <=> 2 ADP (R00127, EC 2.7.4.3). Catalysed by adenylate kinase: CpipJ_CPIJ007065, CpipJ_CPIJ014541; adenylate kinase: CpipJ_CPIJ009933. Alternatively: Nucleoside triphosphate + AMP <=> NDP + ADP (R00333, EC 2.7.4.10). Catalysed by nucleoside-triphosphate--adenylate kinase: CpipJ_CPIJ011328.
Step 4: ADP <=> ATP. ATP + NDP <=> ADP + Nucleoside triphosphate (R00331, EC 2.7.4.6). Catalysed by nucleoside-diphosphate kinase: CpipJ_CPIJ003406, CpipJ_CPIJ004571.

[Guanine ribonucleotide biosynthesis, IMP => GDP,GTP (module M00050, complete in this genome)]
Step 1: IMP => Xanthosine 5'-phosphate. IMP + NAD+ + H2O <=> Xanthosine 5'-phosphate + NADH + H+ (R01130, EC 1.1.1.205). Catalysed by IMP dehydrogenase: CpipJ_CPIJ011687.
Step 2: Xanthosine 5'-phosphate => GMP. ATP + Xanthosine 5'-phosphate + Ammonia <=> AMP + Diphosphate + GMP (R01230, EC 6.3.5.2). Catalysed by GMP synthase (glutamine-hydrolysing): CpipJ_CPIJ000505. Alternatively: ATP + Xanthosine 5'-phosphate + L-Glutamine + H2O <=> AMP + Diphosphate + GMP + L-Glutamate (R01231, EC 6.3.5.2). Catalysed by GMP synthase (glutamine-hydrolysing): CpipJ_CPIJ000505.
Step 3: GMP <=> GDP. ATP + GMP <=> ADP + GDP (R00332, EC 2.7.4.8). Catalysed by guanylate kinase: CpipJ_CPIJ007795.
Step 4: GDP <=> GTP. ATP + GDP <=> ADP + GTP (R00330, EC 2.7.4.6). Catalysed by nucleoside-diphosphate kinase: CpipJ_CPIJ003406, CpipJ_CPIJ004571.

[Guanine ribonucleotide degradation, GMP => Urate (module M00959, complete in this genome)]
Step 1: GMP => Guanosine. GMP + H2O <=> Guanosine + Orthophosphate (R01227, EC 3.1.3.5). Catalysed by 5'-nucleotidase: CpipJ_CPIJ012957, CpipJ_CPIJ014113; 5'-nucleotidase: CpipJ_CPIJ015744.
Step 2: Guanosine <=> Guanine. Guanosine + Orthophosphate <=> Guanine + alpha-D-Ribose 1-phosphate (R02147, EC 2.4.2.1). Catalysed by purine-nucleoside phosphorylase: CpipJ_CPIJ007359, CpipJ_CPIJ015947.
Step 3: Guanine => Xanthine. Guanine + H2O <=> Xanthine + Ammonia (R01676, EC 3.5.4.3). Catalysed by guanine deaminase: CpipJ_CPIJ001079.
Step 4: Xanthine => Urate. Reaction R02103 (CpipJ_CPIJ004121, CpipJ_CPIJ004365, CpipJ_CPIJ013919, CpipJ_CPIJ013920, CpipJ_CPIJ013921, CpipJ_CPIJ013922, CpipJ_CPIJ013934, CpipJ_CPIJ016888, CpipJ_CPIJ016889, CpipJ_CPIJ017835, CpipJ_CPIJ017836), as in step 7 of module M00958. Alternatively: Reaction R02107 (CpipJ_CPIJ004121, CpipJ_CPIJ004365, CpipJ_CPIJ013919, CpipJ_CPIJ013920, CpipJ_CPIJ013921, CpipJ_CPIJ013922, CpipJ_CPIJ013934, CpipJ_CPIJ016888, CpipJ_CPIJ016889, CpipJ_CPIJ017835, CpipJ_CPIJ017836), as in step 7 of module M00958.

[Deoxyribonucleotide biosynthesis, ADP/GDP/CDP/UDP => dATP/dGTP/dCTP/dUTP (module M00053, complete in this genome)]
Step 1: ADP => dADP. dADP + Thioredoxin disulfide + H2O <=> Thioredoxin + ADP (R02017, EC 1.17.4.1). Catalysed by ribonucleoside-diphosphate reductase subunit M1: CpipJ_CPIJ005992; ribonucleoside-diphosphate reductase subunit M2: CpipJ_CPIJ002337.
Step 2: dADP <=> dATP. ATP + dADP <=> ADP + dATP (R01137, EC 2.7.4.6). Catalysed by nucleoside-diphosphate kinase: CpipJ_CPIJ003406, CpipJ_CPIJ004571.
Step 3: New starting compound: GDP => dGDP. dGDP + Thioredoxin disulfide + H2O <=> GDP + Thioredoxin (R02019, EC 1.17.4.1). Catalysed by ribonucleoside-diphosphate reductase subunit M1: CpipJ_CPIJ005992; ribonucleoside-diphosphate reductase subunit M2: CpipJ_CPIJ002337.
Step 4: dGDP <=> dGTP. ATP + dGDP <=> ADP + dGTP (R01857, EC 2.7.4.6). Catalysed by nucleoside-diphosphate kinase: CpipJ_CPIJ003406, CpipJ_CPIJ004571.
Step 5: New starting compound: CDP => dCDP. dCDP + Thioredoxin disulfide + H2O <=> Thioredoxin + CDP (R02024, EC 1.17.4.1). Catalysed by ribonucleoside-diphosphate reductase subunit M1: CpipJ_CPIJ005992; ribonucleoside-diphosphate reductase subunit M2: CpipJ_CPIJ002337.
Step 6: dCDP => dCTP. ATP + dCDP <=> ADP + dCTP (R02326, EC 2.7.4.6). Catalysed by nucleoside-diphosphate kinase: CpipJ_CPIJ003406, CpipJ_CPIJ004571.
Step 7: New starting compound: UDP => dUDP. dUDP + Thioredoxin disulfide + H2O <=> Thioredoxin + UDP (R02018, EC 1.17.4.1). Catalysed by ribonucleoside-diphosphate reductase subunit M1: CpipJ_CPIJ005992; ribonucleoside-diphosphate reductase subunit M2: CpipJ_CPIJ002337.
Step 8: dUDP => dUTP. ATP + dUDP <=> ADP + dUTP (R02331, EC 2.7.4.6). Catalysed by nucleoside-diphosphate kinase: CpipJ_CPIJ003406, CpipJ_CPIJ004571.

[De novo purine biosynthesis, PRPP + glutamine => IMP (module M00048, partly present)]
Step 1: 5-Phospho-alpha-D-ribose 1-diphosphate + L-Glutamine => 5-Phosphoribosylamine. 5-Phosphoribosylamine + Diphosphate + L-Glutamate <=> L-Glutamine + 5-Phospho-alpha-D-ribose 1-diphosphate + H2O (R01072, EC 2.4.2.14). Catalysed by amidophosphoribosyltransferase: CpipJ_CPIJ009001.
Step 2: 5-Phosphoribosylamine => 5'-Phosphoribosylglycinamide. ATP + 5-Phosphoribosylamine + Glycine <=> ADP + Orthophosphate + 5'-Phosphoribosylglycinamide (R04144, EC 6.3.4.13). Catalysed by phosphoribosylamine--glycine ligase / phosphoribosylglycinamide formyltransferase / phosphoribosylformylglycinamidine cyclo-ligase: CpipJ_CPIJ009144.
Step 3: 5'-Phosphoribosylglycinamide => 5'-Phosphoribosyl-N-formylglycinamide. 10-Formyltetrahydrofolate + 5'-Phosphoribosylglycinamide <=> Tetrahydrofolate + 5'-Phosphoribosyl-N-formylglycinamide (R04325, EC 2.1.2.2). Catalysed by phosphoribosylamine--glycine ligase / phosphoribosylglycinamide formyltransferase / phosphoribosylformylglycinamidine cyclo-ligase: CpipJ_CPIJ009144.
Step 4: 5'-Phosphoribosyl-N-formylglycinamide => 2-(Formamido)-N1-(5'-phosphoribosyl)acetamidine. Reaction R04463. No gene is listed for this step.
Step 5: 2-(Formamido)-N1-(5'-phosphoribosyl)acetamidine => Aminoimidazole ribotide. ATP + 2-(Formamido)-N1-(5'-phosphoribosyl)acetamidine <=> ADP + Orthophosphate + Aminoimidazole ribotide (R04208, EC 6.3.3.1). Catalysed by phosphoribosylamine--glycine ligase / phosphoribosylglycinamide formyltransferase / phosphoribosylformylglycinamidine cyclo-ligase: CpipJ_CPIJ009144.
Step 6: Aminoimidazole ribotide => 5-Carboxyamino-1-(5-phospho-D-ribosyl)imidazole. Reaction R07404. No gene is listed for this step.
Step 7: 5-Carboxyamino-1-(5-phospho-D-ribosyl)imidazole <=> 1-(5-Phospho-D-ribosyl)-5-amino-4-imidazolecarboxylate. Reaction R07405. No gene is listed for this step.
* Alternative to steps 6-7: Aminoimidazole ribotide <=> 1-(5-Phospho-D-ribosyl)-5-amino-4-imidazolecarboxylate. 1-(5-Phospho-D-ribosyl)-5-amino-4-imidazolecarboxylate <=> Aminoimidazole ribotide + CO2 (R04209, EC 4.1.1.21). Catalysed by phosphoribosylaminoimidazole carboxylase / phosphoribosylaminoimidazole-succinocarboxamide synthase: CpipJ_CPIJ009002.
Step 8: 1-(5-Phospho-D-ribosyl)-5-amino-4-imidazolecarboxylate <=> 1-(5'-Phosphoribosyl)-5-amino-4-(N-succinocarboxamide)-imidazole. ATP + 1-(5-Phospho-D-ribosyl)-5-amino-4-imidazolecarboxylate + L-Aspartate <=> ADP + Orthophosphate + 1-(5'-Phosphoribosyl)-5-amino-4-(N-succinocarboxamide)-imidazole (R04591, EC 6.3.2.6). Catalysed by phosphoribosylaminoimidazole carboxylase / phosphoribosylaminoimidazole-succinocarboxamide synthase: CpipJ_CPIJ009002.
Step 9: 1-(5'-Phosphoribosyl)-5-amino-4-(N-succinocarboxamide)-imidazole <=> 1-(5'-Phosphoribosyl)-5-amino-4-imidazolecarboxamide. 1-(5'-Phosphoribosyl)-5-amino-4-(N-succinocarboxamide)-imidazole <=> Fumarate + 1-(5'-Phosphoribosyl)-5-amino-4-imidazolecarboxamide (R04559, EC 4.3.2.2). Catalysed by adenylosuccinate lyase: CpipJ_CPIJ002702.
Step 10: 1-(5'-Phosphoribosyl)-5-amino-4-imidazolecarboxamide => 1-(5'-Phosphoribosyl)-5-formamido-4-imidazolecarboxamide. 10-Formyltetrahydrofolate + 1-(5'-Phosphoribosyl)-5-amino-4-imidazolecarboxamide <=> Tetrahydrofolate + 1-(5'-Phosphoribosyl)-5-formamido-4-imidazolecarboxamide (R04560, EC 2.1.2.3). Catalysed by phosphoribosylaminoimidazolecarboxamide formyltransferase / IMP cyclohydrolase: CpipJ_CPIJ002383.
Step 11: 1-(5'-Phosphoribosyl)-5-formamido-4-imidazolecarboxamide <=> IMP. IMP + H2O <=> 1-(5'-Phosphoribosyl)-5-formamido-4-imidazolecarboxamide (R01127, EC 3.5.4.10). Catalysed by phosphoribosylaminoimidazolecarboxamide formyltransferase / IMP cyclohydrolase: CpipJ_CPIJ002383.

[Further reactions]
* D-Ribose 5-phosphate => 5-Phospho-alpha-D-ribose 1-diphosphate. ATP + D-Ribose 5-phosphate <=> AMP + 5-Phospho-alpha-D-ribose 1-diphosphate (R01049, EC 2.7.6.1). Catalysed by ribose-phosphate pyrophosphokinase: CpipJ_CPIJ004528.
* 1-(5'-Phosphoribosyl)-5-amino-4-imidazolecarboxamide <=> 5-Amino-4-imidazolecarboxyamide. 1-(5'-Phosphoribosyl)-5-amino-4-imidazolecarboxamide + Diphosphate <=> 5-Amino-4-imidazolecarboxyamide + 5-Phospho-alpha-D-ribose 1-diphosphate (R04378, EC 2.4.2.7). Catalysed by adenine phosphoribosyltransferase: CpipJ_CPIJ002169.
* Adenine <=> Deoxyadenosine. Deoxyadenosine + Orthophosphate <=> Adenine + 2-Deoxy-D-ribose 1-phosphate (R02557, EC 2.4.2.1). Catalysed by purine-nucleoside phosphorylase: CpipJ_CPIJ007359, CpipJ_CPIJ015947.
* Deoxyadenosine => dAMP. ATP + Deoxyadenosine <=> ADP + dAMP (R02089, EC 2.7.1.145). Catalysed by deoxynucleoside kinase: CpipJ_CPIJ003276.
* dAMP <=> dADP. ATP + dAMP <=> ADP + dADP (R01547, EC 2.7.4.3). Catalysed by adenylate kinase: CpipJ_CPIJ007065, CpipJ_CPIJ014541; adenylate kinase: CpipJ_CPIJ009933.
* dAMP <=> Deoxyadenosine. dAMP + H2O <=> Deoxyadenosine + Orthophosphate (R02088, EC 3.1.3.5). Catalysed by 5'-nucleotidase: CpipJ_CPIJ012957, CpipJ_CPIJ014113; 5'-nucleotidase: CpipJ_CPIJ015744.
* Deoxyadenosine => Deoxyinosine. Deoxyadenosine + H2O <=> Deoxyinosine + Ammonia (R02556, EC 3.5.4.4). Catalysed by adenosine deaminase CECR1: CpipJ_CPIJ001082, CpipJ_CPIJ010860, CpipJ_CPIJ010861.
* Deoxyinosine <=> Hypoxanthine. Deoxyinosine + Orthophosphate <=> Hypoxanthine + 2-Deoxy-D-ribose 1-phosphate (R02748, EC 2.4.2.1). Catalysed by purine-nucleoside phosphorylase: CpipJ_CPIJ007359, CpipJ_CPIJ015947.
* Adenine => 8-Hydroxyadenine. Adenine + NAD+ + H2O <=> 8-Hydroxyadenine + NADH + H+ (R12987, EC 1.17.1.4). Catalysed by xanthine dehydrogenase/oxidase: CpipJ_CPIJ004121, CpipJ_CPIJ004365, CpipJ_CPIJ013919, CpipJ_CPIJ013920, CpipJ_CPIJ013921, CpipJ_CPIJ013922, CpipJ_CPIJ013934, CpipJ_CPIJ016888, CpipJ_CPIJ016889, CpipJ_CPIJ017835, CpipJ_CPIJ017836.
* 8-Hydroxyadenine => 2,8-Dihydroxyadenine. 8-Hydroxyadenine + NAD+ + H2O <=> 2,8-Dihydroxyadenine + NADH + H+ (R12988, EC 1.17.1.4). Catalysed by xanthine dehydrogenase/oxidase: CpipJ_CPIJ004121, CpipJ_CPIJ004365, CpipJ_CPIJ013919, CpipJ_CPIJ013920, CpipJ_CPIJ013921, CpipJ_CPIJ013922, CpipJ_CPIJ013934, CpipJ_CPIJ016888, CpipJ_CPIJ016889, CpipJ_CPIJ017835, CpipJ_CPIJ017836.
* 8-Hydroxyadenine => 2,8-Dihydroxyadenine. 8-Hydroxyadenine + H2O + Oxygen <=> 2,8-Dihydroxyadenine + Hydrogen peroxide (R12990, EC 1.17.3.2). Catalysed by xanthine dehydrogenase/oxidase: CpipJ_CPIJ004121, CpipJ_CPIJ004365, CpipJ_CPIJ013919, CpipJ_CPIJ013920, CpipJ_CPIJ013921, CpipJ_CPIJ013922, CpipJ_CPIJ013934, CpipJ_CPIJ016888, CpipJ_CPIJ016889, CpipJ_CPIJ017835, CpipJ_CPIJ017836.
* Adenine => 8-Hydroxyadenine. Adenine + H2O + Oxygen <=> 8-Hydroxyadenine + Hydrogen peroxide (R12989, EC 1.17.3.2). Catalysed by xanthine dehydrogenase/oxidase: CpipJ_CPIJ004121, CpipJ_CPIJ004365, CpipJ_CPIJ013919, CpipJ_CPIJ013920, CpipJ_CPIJ013921, CpipJ_CPIJ013922, CpipJ_CPIJ013934, CpipJ_CPIJ016888, CpipJ_CPIJ016889, CpipJ_CPIJ017835, CpipJ_CPIJ017836.
* AMP <=> Adenine. AMP + Diphosphate <=> Adenine + 5-Phospho-alpha-D-ribose 1-diphosphate (R00190, EC 2.4.2.7). Catalysed by adenine phosphoribosyltransferase: CpipJ_CPIJ002169.
* Adenosine <=> AMP. ATP + Adenosine <=> ADP + AMP (R00185, EC 2.7.1.20). Catalysed by adenosine kinase: CpipJ_CPIJ000509, CpipJ_CPIJ005720.
* Adenosine <=> Adenine. Adenosine + Orthophosphate <=> Adenine + alpha-D-Ribose 1-phosphate (R01561, EC 2.4.2.1). Catalysed by purine-nucleoside phosphorylase: CpipJ_CPIJ007359, CpipJ_CPIJ015947.
* Xanthosine 5'-phosphate => Xanthosine. Xanthosine 5'-phosphate + H2O <=> Xanthosine + Orthophosphate (R02719, EC 3.1.3.5). Catalysed by 5'-nucleotidase: CpipJ_CPIJ012957, CpipJ_CPIJ014113; 5'-nucleotidase: CpipJ_CPIJ015744.
* Xanthosine <=> Xanthine. Xanthosine + Orthophosphate <=> Xanthine + alpha-D-Ribose 1-phosphate (R02297, EC 2.4.2.1). Catalysed by purine-nucleoside phosphorylase: CpipJ_CPIJ007359, CpipJ_CPIJ015947.
* P1,P4-Bis(5'-adenosyl)tetraphosphate => ATP. P1,P4-Bis(5'-adenosyl)tetraphosphate + H2O <=> ATP + AMP (R00184, EC 3.6.1.17). Catalysed by bis(5'-nucleosidyl)-tetraphosphatase: CpipJ_CPIJ003519.
* ATP => ADP. ATP + H2O <=> ADP + Orthophosphate (R00086, EC 3.6.1.15). Catalysed by nucleoside-triphosphatase: CpipJ_CPIJ007414, CpipJ_CPIJ018409.
* ATP => 3',5'-Cyclic AMP. ATP <=> 3',5'-Cyclic AMP + Diphosphate (R00089, EC 4.6.1.1). Catalysed by adenylate cyclase: CpipJ_CPIJ002056; adenylate cyclase 1: CpipJ_CPIJ017287, CpipJ_CPIJ019946; adenylate cyclase 2: CpipJ_CPIJ004739; adenylate cyclase 3: CpipJ_CPIJ007058; adenylate cyclase 8: CpipJ_CPIJ015189; adenylate cyclase 9: CpipJ_CPIJ017308; adenylate cyclase 10: CpipJ_CPIJ000991.
* 3',5'-Cyclic AMP => AMP. 3',5'-Cyclic AMP + H2O <=> AMP (R00191, EC 3.1.4.17, 3.1.4.53). Catalysed by cAMP-specific phosphodiesterase 4: CpipJ_CPIJ003154, CpipJ_CPIJ008747; dual 3',5'-cyclic-AMP and -GMP phosphodiesterase 11: CpipJ_CPIJ016085; cGMP-dependent 3',5'-cyclic phosphodiesterase: CpipJ_CPIJ017046; high affinity cAMP-specific and IBMX-insensitive 3',5'-cyclic phosphodiesterase 8: CpipJ_CPIJ005635, CpipJ_CPIJ010718, CpipJ_CPIJ017213; cAMP and cAMP-inhibited cGMP 3',5'-cyclic phosphodiesterase 10: CpipJ_CPIJ009167.
* GDP => GMP. GDP + H2O <=> GMP + Orthophosphate (R00328, EC 3.6.1.6). Catalysed by ectonucleoside triphosphate diphosphohydrolase 5/6: CpipJ_CPIJ005468; soluble calcium-activated nucleotidase 1: CpipJ_CPIJ006723.
* dGTP => dGMP. dGTP + H2O <=> dGMP + Diphosphate (R01855, EC 3.6.1.-). Catalysed by XTP/dITP diphosphohydrolase: CpipJ_CPIJ001739, CpipJ_CPIJ019949.
* dGMP <=> Deoxyguanosine. dGMP + H2O <=> Deoxyguanosine + Orthophosphate (R01968, EC 3.1.3.5). Catalysed by 5'-nucleotidase: CpipJ_CPIJ012957, CpipJ_CPIJ014113; 5'-nucleotidase: CpipJ_CPIJ015744.
* Deoxyguanosine <=> dGMP. ATP + Deoxyguanosine <=> ADP + dGMP (R01967, EC 2.7.1.145). Catalysed by deoxynucleoside kinase: CpipJ_CPIJ003276.
* dGMP <=> dGDP. ATP + dGMP <=> ADP + dGDP (R02090, EC 2.7.4.8). Catalysed by guanylate kinase: CpipJ_CPIJ007795.
* N6-Succino-2-amino-2'-deoxyadenylate => dZMP. N6-Succino-2-amino-2'-deoxyadenylate <=> dZMP + Fumarate (R12851, EC 4.3.2.2). Catalysed by adenylosuccinate lyase: CpipJ_CPIJ002702.
* dZMP => dZDP. dZMP + ATP <=> dZDP + ADP (R12852, EC 2.7.4.8). Catalysed by guanylate kinase: CpipJ_CPIJ007795.
* dZDP => dZTP. dZDP + ATP <=> dZTP + ADP (R12853, EC 2.7.4.6). Catalysed by nucleoside-diphosphate kinase: CpipJ_CPIJ003406, CpipJ_CPIJ004571.
* Deoxyguanosine <=> Guanine. Deoxyguanosine + Orthophosphate <=> Guanine + 2-Deoxy-D-ribose 1-phosphate (R01969, EC 2.4.2.1). Catalysed by purine-nucleoside phosphorylase: CpipJ_CPIJ007359, CpipJ_CPIJ015947.
* Guanosine 3'-diphosphate 5'-triphosphate <=> Guanosine 3',5'-bis(diphosphate). Guanosine 3'-diphosphate 5'-triphosphate + H2O <=> Guanosine 3',5'-bis(diphosphate) + Orthophosphate (R03409, EC 3.6.1.11). Catalysed by exopolyphosphatase: CpipJ_CPIJ005338.
* Guanosine 3',5'-bis(diphosphate) <=> GDP. Guanosine 3',5'-bis(diphosphate) + H2O <=> GDP + Diphosphate (R00336, EC 3.1.7.2). Catalysed by guanosine-3',5'-bis(diphosphate) 3'-pyrophosphohydrolase: CpipJ_CPIJ008288.
* GTP => 3',5'-Cyclic GMP. GTP <=> 3',5'-Cyclic GMP + Diphosphate (R00434, EC 4.6.1.1, 4.6.1.2). Catalysed by adenylate cyclase: CpipJ_CPIJ002056; guanylate cyclase, other: CpipJ_CPIJ004088, CpipJ_CPIJ006957, CpipJ_CPIJ006958, CpipJ_CPIJ009261, CpipJ_CPIJ010083; adenylate cyclase 1: CpipJ_CPIJ017287, CpipJ_CPIJ019946; adenylate cyclase 2: CpipJ_CPIJ004739; adenylate cyclase 3: CpipJ_CPIJ007058; adenylate cyclase 8: CpipJ_CPIJ015189; adenylate cyclase 9: CpipJ_CPIJ017308; adenylate cyclase 10: CpipJ_CPIJ000991; guanylate cyclase soluble subunit alpha: CpipJ_CPIJ010180; guanylate cyclase soluble subunit beta: CpipJ_CPIJ017081; guanylate cyclase 2D/E: CpipJ_CPIJ005363; guanylate cyclase 2F: CpipJ_CPIJ015934, CpipJ_CPIJ015935; atrial natriuretic peptide receptor 1: CpipJ_CPIJ000998, CpipJ_CPIJ001417.
* 3',5'-Cyclic GMP => GMP. 3',5'-Cyclic GMP + H2O <=> GMP (R01234, EC 3.1.4.17, 3.1.4.35). Catalysed by dual 3',5'-cyclic-AMP and -GMP phosphodiesterase 11: CpipJ_CPIJ016085; retinal rod rhodopsin-sensitive cGMP 3',5'-cyclic phosphodiesterase subunit delta: CpipJ_CPIJ010144; high affinity cGMP-specific 3',5'-cyclic phosphodiesterase 9: CpipJ_CPIJ014126; cGMP-specific 3',5'-cyclic phosphodiesterase, invertebrate: CpipJ_CPIJ006988, CpipJ_CPIJ006989, CpipJ_CPIJ006990; cGMP-dependent 3',5'-cyclic phosphodiesterase: CpipJ_CPIJ017046; cAMP and cAMP-inhibited cGMP 3',5'-cyclic phosphodiesterase 10: CpipJ_CPIJ009167.
* GTP => P1,P4-Bis(5'-guanosyl) tetraphosphate. P1,P4-Bis(5'-guanosyl) tetraphosphate + H2O <=> GTP + GMP (R01232, EC 3.6.1.17). Catalysed by bis(5'-nucleosidyl)-tetraphosphatase: CpipJ_CPIJ003519.
* IDP <=> ITP. ATP + IDP <=> ADP + ITP (R00722, EC 2.7.4.6). Catalysed by nucleoside-diphosphate kinase: CpipJ_CPIJ003406, CpipJ_CPIJ004571.
* ITP => IMP. ITP + H2O <=> IMP + Diphosphate (R00720, EC 3.6.1.66). Catalysed by XTP/dITP diphosphohydrolase: CpipJ_CPIJ001739, CpipJ_CPIJ019949.
* IDP => IMP. IDP + H2O <=> IMP + Orthophosphate (R00961, EC 3.6.1.6). Catalysed by ectonucleoside triphosphate diphosphohydrolase 5/6: CpipJ_CPIJ005468; soluble calcium-activated nucleotidase 1: CpipJ_CPIJ006723.
* ADP-ribose => D-Ribose 5-phosphate. ADP-ribose + H2O <=> AMP + D-Ribose 5-phosphate (R01054, EC 3.6.1.13). Catalysed by ADP-ribose diphosphatase: CpipJ_CPIJ011494.
* alpha-D-Ribose 1-phosphate <=> D-Ribose 5-phosphate (R01057, EC 5.4.2.2, 5.4.2.7). Catalysed by phosphoglucomutase: CpipJ_CPIJ005681; phosphoglucomutase / phosphopentomutase: CpipJ_CPIJ017045.
* P1,P4-Bis(5'-xanthosyl) tetraphosphate => XTP. P1,P4-Bis(5'-xanthosyl) tetraphosphate + H2O <=> XTP + Xanthosine 5'-phosphate (R02805, EC 3.6.1.17). Catalysed by bis(5'-nucleosidyl)-tetraphosphatase: CpipJ_CPIJ003519.
* XTP => Xanthosine 5'-phosphate. XTP + H2O <=> Xanthosine 5'-phosphate + Diphosphate (R02720, EC 3.6.1.66). Catalysed by XTP/dITP diphosphohydrolase: CpipJ_CPIJ001739, CpipJ_CPIJ019949.
* dIDP <=> dITP. ATP + dIDP <=> ADP + dITP (R03530, EC 2.7.4.6). Catalysed by nucleoside-diphosphate kinase: CpipJ_CPIJ003406, CpipJ_CPIJ004571.
* dITP => 2'-Deoxyinosine 5'-phosphate. dITP + H2O <=> 2'-Deoxyinosine 5'-phosphate + Diphosphate (R03531, EC 3.6.1.66). Catalysed by XTP/dITP diphosphohydrolase: CpipJ_CPIJ001739, CpipJ_CPIJ019949.
* Sulfate => Adenylyl sulfate. ATP + Sulfate <=> Diphosphate + Adenylyl sulfate (R00529, EC 2.7.7.4). Catalysed by 3'-phosphoadenosine 5'-phosphosulfate synthase: CpipJ_CPIJ006069.
* Adenylyl sulfate => 3'-Phosphoadenylyl sulfate. ATP + Adenylyl sulfate <=> ADP + 3'-Phosphoadenylyl sulfate (R00509, EC 2.7.1.25). Catalysed by 3'-phosphoadenosine 5'-phosphosulfate synthase: CpipJ_CPIJ006069.

[Modules complete in this genome]
* Adenine ribonucleotide biosynthesis, IMP => ADP,ATP (M00049)
* Guanine ribonucleotide biosynthesis, IMP => GDP,GTP (M00050)
* Deoxyribonucleotide biosynthesis, ADP/GDP/CDP/UDP => dATP/dGTP/dCTP/dUTP (M00053)
* PRPP biosynthesis, ribose-5P => PRPP (M00005)
* Purine degradation, xanthine => urea (M00546)
* Guanine ribonucleotide degradation, GMP => Urate (M00959)
* Adenine ribonucleotide degradation, AMP => Urate (M00958)
